Protein modification > glycosylation > N-linked glycosylation > dolichol-phosphate-linked oligosaccharide precursor assembly > alpha-1,2-mannosyltransferase (ALG9)
Avicennia marina, MapMan bin assignment (PLAZA 5.0)

Identifier: 18.1.1.4.8
Parent bin: Protein modification > glycosylation > N-linked glycosylation > dolichol-phosphate-linked oligosaccharide precursor assembly

Genes assigned to this bin (1):
- MSTRG.12867
